Nutrient uptake > phosphorus assimilation > phosphate uptake > phosphate transporter trafficking factor (PHF1)
Oryza sativa Kitaake, MapMan bin assignment (PLAZA 5.0)

Identifier: 25.3.2.3
Parent bin: Nutrient uptake > phosphorus assimilation > phosphate uptake

Genes assigned to this bin (2):
- OsKitaake03g377100
- OsKitaake07g057300
